Clusters of the STRING functional association network
Organism: Pseudomonas chlororaphis

Regulation of organic acid transport, and Bacterial regulatory protein, Fis family: AKA22907.1, AKA22908.1, AKA27216.1, AKA27217.1, AKA27218.1
Mixed, incl. Protein lipidation, and CSS motif domain associated with EAL: AKA27432.1, AKA27433.1, AKA27434.1, AKA27435.1, AKA27438.1
Mixed, incl. TatD related DNase, and DoxX: AKA23341.1, AKA23342.1, AKA23343.1, AKA23344.1, AKA23345.1, AKA23346.1
Mixed, incl. PUA-like superfamily, and Zinc finger found in FPG and IleRS: AKA21792.1, AKA21793.1, mutM, AKA25290.1, AKA25952.1
Mixed, incl. Peptidase propeptide and YPEB domain, and Cellulose binding: AKA23087.1, AKA23684.1, AKA23685.1, AKA23686.1, AKA23687.1, AKA23688.1, AKA23689.1, AKA23692.1, AKA23693.1, AKA23694.1, AKA23695.1, AKA23696.1, AKA23934.1, AKA24649.1, AKA27071.1, AKA27441.1
Mixed, incl. Peptidase propeptide and YPEB domain, and Nucleoside monophosphate catabolic process: AKA23684.1, AKA23685.1, AKA23686.1, AKA23687.1, AKA23688.1, AKA23689.1, AKA23692.1, AKA23693.1, AKA23694.1, AKA23695.1, AKA23696.1
Mixed, incl. Nucleoside monophosphate catabolic process, and Serine aminopeptidase, S33: AKA23684.1, AKA23685.1, AKA23686.1, AKA23687.1, AKA23688.1, AKA23689.1
Peptidase propeptide and YPEB domain, and Signal transduction response regulator, C-terminal effector: AKA23692.1, AKA23693.1, AKA23694.1, AKA23695.1, AKA23696.1
Cellulose binding, and Peptidase propeptide and YPEB domain: AKA23087.1, AKA23934.1, AKA24649.1, AKA27071.1, AKA27441.1
Mixed, incl. S-adenosylmethionine cycle, and Carbohydrate derivative transmembrane transporter activity: AKA22816.1, AKA22817.1, AKA22818.1, AKA22819.1, AKA22820.1, AKA22822.1, AKA22824.1, AKA22825.1, AKA22826.1, AKA22827.1, AKA23281.1
Mixed, incl. Acetyltransferase (GNAT) domain, and Alpha/beta hydrolase family: AKA22816.1, AKA22817.1, AKA22818.1, AKA22819.1, AKA22820.1
Mixed, incl. Alginic acid metabolic process, and Outer membrane porin, OprD family: AKA21667.1, AKA21729.1, AKA21732.1, AKA21752.1, AKA21876.1, AKA21995.1, AKA22201.1, AKA22291.1, AKA22439.1, AKA22669.1, AKA22916.1, AKA23235.1, AKA23301.1, AKA23339.1, AKA23810.1, AKA24033.1, AKA24114.1, AKA24374.1, AKA24413.1, AKA24431.1, AKA24559.1, AKA24965.1, AKA25283.1, AKA25540.1, AKA25771.1, AKA26201.1, AKA26248.1, AKA26519.1, AKA26520.1, AKA26521.1, AKA26522.1, AKA26523.1, AKA26524.1, algL, AKA26526.1, AKA26527.1, AKA26528.1, AKA26637.1, AKA26660.1, AKA26683.1, AKA26852.1, AKA26986.1, AKA26987.1
Mixed, incl. Outer membrane porin, OprD family, and NAD catabolic process: AKA21667.1, AKA21729.1, AKA21732.1, AKA21752.1, AKA21876.1, AKA22201.1, AKA22669.1, AKA22916.1, AKA23235.1, AKA23301.1, AKA23339.1, AKA24033.1, AKA24114.1, AKA24413.1, AKA24559.1, AKA24965.1, AKA25283.1, AKA25540.1, AKA25771.1, AKA26201.1, AKA26248.1, AKA26637.1, AKA26660.1, AKA26852.1, AKA26986.1, AKA26987.1
Mixed, incl. Outer membrane porin, OprD family, and NAD catabolic process: AKA21667.1, AKA21732.1, AKA21752.1, AKA21876.1, AKA22201.1, AKA22916.1, AKA23235.1, AKA23301.1, AKA23339.1, AKA24114.1, AKA24559.1, AKA25283.1, AKA25540.1, AKA25771.1, AKA26201.1, AKA26248.1, AKA26637.1, AKA26852.1, AKA26986.1, AKA26987.1
Mostly uncharacterized, incl. Gluconolactonase activity, and Domain of unknown function DUF2059: AKA21667.1, AKA22201.1, AKA22916.1, AKA23235.1, AKA23301.1, AKA23339.1, AKA25283.1, AKA25540.1, AKA25771.1, AKA26201.1, AKA26248.1, AKA26637.1, AKA26852.1, AKA26986.1
Mixed, incl. AsmA-like C-terminal region, and Iron-sulfur cluster assembly: AKA21667.1, AKA23235.1, AKA25771.1, AKA26201.1, AKA26637.1
Mixed, incl. Domain of unknown function DUF2059, and Domain of unknown function (DUF4136): AKA22201.1, AKA23301.1, AKA23339.1, AKA26852.1, AKA26986.1
Catalytic activity, acting on DNA, and RNA-DNA hybrid ribonuclease activity: AKA21513.1, rep, AKA21878.1, dnaG, uvrA, AKA22172.1, AKA22279.1, AKA22311.1, radA, AKA22953.1, ruvC, ruvA, ruvB, deaD, AKA23888.1, uvrC, AKA24439.1, sbcD, AKA24788.1, AKA24789.1, dnaQ, rnhA, AKA25167.1, uvrB, mfd, AKA25531.1, AKA25532.1, topA, dnaX, ligA, AKA25737.1, AKA25985.1, rapA, dinB, recX, recA, mutS, AKA26357.1, rnhB, AKA26484.1, recD, recB, recC, dnaB, mutL, AKA27229.1, polA, AKA27520.1, dnaA
Alginic acid metabolic process, and Sel1-like repeats.: AKA21995.1, AKA22291.1, AKA22439.1, AKA23810.1, AKA24374.1, AKA24431.1, AKA26519.1, AKA26520.1, AKA26521.1, AKA26522.1, AKA26523.1, AKA26524.1, algL, AKA26526.1, AKA26527.1, AKA26528.1, AKA26683.1
Alginic acid metabolic process: AKA22291.1, AKA26519.1, AKA26520.1, AKA26521.1, AKA26522.1, AKA26523.1, AKA26524.1, algL, AKA26526.1, AKA26527.1, AKA26528.1, AKA26683.1
DNA replication, and SOS response: AKA21513.1, rep, AKA21878.1, dnaG, uvrA, AKA22172.1, AKA22279.1, AKA22311.1, radA, AKA22953.1, ruvC, ruvA, ruvB, deaD, AKA23888.1, uvrC, AKA24439.1, sbcD, AKA24788.1, AKA24789.1, dnaQ, rnhA, AKA25167.1, uvrB, topA, dnaX, ligA, AKA25737.1, AKA25985.1, rapA, dinB, recX, recA, mutS, AKA26357.1, rnhB, AKA26484.1, dnaB, mutL, AKA27229.1, polA, AKA27520.1, dnaA
Alginic acid metabolic process: AKA26519.1, AKA26520.1, AKA26521.1, AKA26523.1, AKA26524.1, algL
DNA replication, and DNA damage sensor activity: dnaG, AKA22172.1, AKA22279.1, AKA22311.1, deaD, sbcD, AKA24788.1, AKA24789.1, dnaQ, rnhA, AKA25167.1, topA, dnaX, AKA25737.1, AKA25985.1, rapA, dinB, recA, mutS, AKA26357.1, rnhB, AKA26484.1, dnaB, mutL, AKA27229.1, polA, AKA27520.1, dnaA
Mixed, incl. Domain of Unknown Function (DUF748), and ubiE/COQ5 methyltransferase family: AKA21995.1, AKA22439.1, AKA23810.1, AKA24374.1, AKA24431.1
DNA replication: dnaG, AKA22172.1, AKA22279.1, AKA22311.1, dnaQ, topA, dnaX, AKA25737.1, AKA26357.1, AKA26484.1, dnaB, AKA27520.1, dnaA
Mixed, incl. Lipopolysaccharide kinase (Kdo/WaaP) family, and SdiA-regulated: AKA21763.1, AKA21764.1, AKA21784.1, AKA21785.1, AKA22869.1, AKA22870.1, AKA22871.1, AKA22872.1, AKA22873.1, AKA23288.1, AKA23372.1, AKA26080.1, AKA26578.1, AKA26996.1, AKA27015.1, AKA27016.1, AKA27017.1, AKA27018.1, AKA27019.1, AKA27020.1, AKA27021.1, AKA27022.1, AKA27023.1, AKA27024.1, AKA27025.1, AKA27026.1, AKA27487.1
Mixed, incl. Lipopolysaccharide kinase (Kdo/WaaP) family, and SdiA-regulated: AKA21763.1, AKA21764.1, AKA22869.1, AKA22870.1, AKA22871.1, AKA22872.1, AKA22873.1, AKA23288.1, AKA26080.1, AKA27015.1, AKA27016.1, AKA27017.1, AKA27018.1, AKA27019.1, AKA27020.1, AKA27021.1, AKA27022.1, AKA27023.1, AKA27024.1, AKA27025.1, AKA27026.1
Mixed, incl. Lipopolysaccharide kinase (Kdo/WaaP) family, and Lipid A-core heptosyltransferase activity: AKA27015.1, AKA27016.1, AKA27017.1, AKA27018.1, AKA27019.1, AKA27020.1, AKA27021.1, AKA27022.1, AKA27023.1, AKA27024.1, AKA27025.1, AKA27026.1
Lipopolysaccharide kinase (Kdo/WaaP) family, and Lipid A-core heptosyltransferase activity: AKA27020.1, AKA27021.1, AKA27022.1, AKA27023.1, AKA27024.1, AKA27025.1, AKA27026.1
Mixed, incl. SdiA-regulated, and Methyltransferase domain: AKA21763.1, AKA21764.1, AKA22872.1, AKA22873.1, AKA23288.1, AKA26080.1
DNA polymerase III complex: AKA22279.1, dnaX, AKA25737.1, AKA26484.1, AKA27520.1
Mixed, incl. Response to cobalt ion, and Sulfite exporter TauE/SafE: AKA21784.1, AKA21785.1, AKA23372.1, AKA26578.1, AKA26996.1, AKA27487.1
Mixed, incl. Phosphate-selective porin O and P, and Periplasmic side of plasma membrane: AKA23292.1, AKA23918.1, AKA23930.1, AKA25006.1, AKA25600.1, AKA26029.1, AKA26271.1
Mixed, incl. Intracellular protein transmembrane transport, and Response to water: AKA26251.1, AKA26252.1, AKA26253.1, AKA26254.1, AKA26255.1, AKA26256.1, AKA26257.1, AKA26258.1
Mostly uncharacterized, incl. Lysyltransferase activity, and Single-stranded RNA binding: AKA21831.1, AKA21889.1, AKA21890.1, AKA21893.1, AKA22592.1, AKA22924.1, AKA22928.1, AKA22929.1, AKA22930.1, AKA22933.1, sprT, AKA24132.1, yejK, AKA26491.1, AKA26649.1, AKA26856.1, AKA27419.1
Mostly uncharacterized, incl. Lysyltransferase activity, and Negative regulation of single-species biofilm formation on inanimate substrate: AKA21893.1, AKA22592.1, AKA22924.1, AKA22928.1, AKA22929.1, AKA22930.1, AKA22933.1, sprT, AKA24132.1, AKA26856.1, AKA27419.1
Mixed, incl. Lysyltransferase activity, and Glycosyltransferase Family 4: AKA22928.1, AKA22929.1, AKA22930.1, AKA24132.1, AKA26856.1
Mixed, incl. Cobalt ion transport, and Regulation of cell growth: sigX, AKA25615.1, AKA25616.1, AKA25617.1, AKA25618.1
Mostly uncharacterized, incl. PilZ domain, and Regulation of polysaccharide metabolic process: AKA21506.1, AKA21655.1, AKA21710.1, AKA21711.1, AKA21712.1, AKA21713.1, AKA21714.1, AKA21753.1, AKA21880.1, AKA22014.1, AKA22041.1, AKA22360.1, AKA22449.1, AKA22450.1, AKA22451.1, lolB, AKA22569.1, AKA22589.1, AKA22633.1, AKA22650.1, AKA23194.1, AKA23197.1, AKA23219.1, AKA23397.1, AKA23909.1, AKA24801.1, AKA24802.1, AKA24803.1, AKA24804.1, AKA24806.1, AKA25005.1, AKA25007.1, AKA25427.1, AKA25511.1, AKA25512.1, AKA25513.1, AKA25524.1, AKA25534.1, AKA25537.1, zipA, AKA25986.1, AKA25987.1, AKA26108.1, AKA26109.1, rpoE, AKA26386.1, AKA26404.1, AKA26411.1, AKA26607.1, AKA26699.1, AKA26700.1, AKA26702.1, AKA26701.1, AKA26955.1, AKA27457.1, AKA27463.1
Primosome, and DNA replication origin binding: dnaG, AKA22172.1, topA, dnaB, dnaA
